Organism: Calamus simplicifolius
Source: MapMan bin assignment (PLAZA 5.0)

Genes assigned to this bin (3):
- CALSI_Maker00039495
- CALSI_Maker00042012
- CALSI_Maker00047834

MapMan bin: Coenzyme metabolism > tetrahydrofolate metabolism > tetrahydrofolate (THF) interconversions > 5,10-methylene-THF reductase
Identifier: 7.5.7.4
Parent bin: Coenzyme metabolism > tetrahydrofolate metabolism > tetrahydrofolate (THF) interconversions
